Glycolysis / Gluconeogenesis in Siccibacter turicensis LMG 23730
Subsystem of EMBL GEMs Siccibacter turicensis LMG 23730, a genome-scale metabolic model of Siccibacter turicensis LMG 23730. It holds 26 reactions and 39 genes.
The model file names no subsystems; reactions are grouped by the subsystem or pathway that their identifiers have in BiGG, VMH, KEGG or MetaCyc, so a group may be only a fragment of its pathway.

1. Alcohol dehydrogenase (ethanol, NADP) (ALCD2y), EC 1.1.1.1, 1.1.1.184, 1.1.1.2
   Ethanol + NADP+ <-> Acetaldehyde + H+ + NADPH  (cytosol)
   Genes: ACVBTP_RS13975 or WP_024548884.1 or WP_024550327.1

2. Enolase (ENO), EC 4.2.1.11
   D-Glycerate 2-phosphate <-> H2O + Phosphoenolpyruvate  (cytosol)
   Genes: eno

3. Pyruvate kinase (PYK), EC 2.7.1.40
   ADP + H+ + Phosphoenolpyruvate -> ATP + Pyruvate  (cytosol)
   Genes: pykF or pyk or WP_024549486.1

4. L-lactate dehydrogenase (LDH_L), EC 1.1.1.27
   L-Lactate + NAD+ <-> H+ + NADH + Pyruvate  (cytosol)
   Genes: WP_024548724.1

5. Pyruvate dehydrogenase (PDH), EC 2.3.1.12
   CoA + NAD+ + Pyruvate -> Acetyl-CoA + CO2 + NADH  (cytosol)
   Genes: lpdA and WP_024548520.1 and aceE

6. Pyruvate-ferredoxin oxidoreductase (POR_syn), EC 1.2.7.1, 1.2.7.11
   CoA + Pyruvate + 2 Oxidized ferredoxin -> Acetyl-CoA + CO2 + H+ + 2 Reduced ferredoxin  (cytosol)

7. Phosphoenolpyruvate synthase (PPS), EC 2.7.9.2
   ATP + H2O + Pyruvate -> AMP + 2 H+ + Phosphoenolpyruvate + Phosphate  (cytosol)
   Genes: WP_024549355.1

8. Glucose-1-phosphatase (G1PPpp), EC 3.1.3.10
   D-Glucose 1-phosphate + H2O -> D-Glucose + Phosphate  (periplasm)
   Genes: WP_024549390.1

9. Phosphoglycerate mutase (PGM), EC 5.4.2.12
   D-Glycerate 2-phosphate <-> 3-Phospho-D-glycerate  (cytosol)
   Genes: gpmM or cysB or WP_024548034.1 or gpmB

10. Phosphoglycerate kinase (PGK), EC 2.7.2.3
   3-Phospho-D-glycerate + ATP <-> 3-Phospho-D-glyceroyl phosphate + ADP  (cytosol)
   Genes: pgk

11. Glyceraldehyde-3-phosphate dehydrogenase (GAPD), EC 1.2.1.59
   Glyceraldehyde 3-phosphate + NAD+ + Phosphate <-> 3-Phospho-D-glyceroyl phosphate + H+ + NADH  (cytosol)
   Genes: gapA

12. Fructose 6-phosphate aldolase (F6PA), EC 4.1.2
   D-Fructose 6-phosphate <-> Dihydroxyacetone + Glyceraldehyde 3-phosphate  (cytosol)
   Genes: WP_024548293.1

13. Fructose-bisphosphate aldolase (FBA), EC 4.1.2.13
   D-Fructose 1,6-bisphosphate <-> Dihydroxyacetone phosphate + Glyceraldehyde 3-phosphate  (cytosol)
   Genes: fbaB or fbaA

14. Triose-phosphate isomerase (TPI), EC 5.3.1.1
   Dihydroxyacetone phosphate <-> Glyceraldehyde 3-phosphate  (cytosol)
   Genes: tpiA

15. Fructose-bisphosphatase (FBP), EC 3.1.3.11
   D-Fructose 1,6-bisphosphate + H2O -> D-Fructose 6-phosphate + Phosphate  (cytosol)
   Genes: WP_024547489.1

16. Phosphofructokinase (PFK), EC 2.7.1.11
   ATP + D-Fructose 6-phosphate -> ADP + D-Fructose 1,6-bisphosphate + H+  (cytosol)
   Genes: pfkA or pfkB

17. Glucose-6-phosphate isomerase (PGI), EC 5.3.1.9
   D-Glucose 6-phosphate <-> D-Fructose 6-phosphate  (cytosol)
   Genes: WP_024550310.1

18. Glucose-1-phosphatase (G1PP), EC 3.1.3.10
   D-Glucose 1-phosphate + H2O -> D-Glucose + Phosphate  (cytosol)
   Genes: WP_024549390.1

19. Hexokinase (D-glucose:ATP) (HEX1), EC 2.7.1.2
   ATP + D-Glucose -> ADP + D-Glucose 6-phosphate + H+  (cytosol)
   Genes: nagC or glk or WP_029592572.1

20. Glucose-6-phosphate phosphatase (G6PP), EC 3.1.3.9
   D-Glucose 6-phosphate + H2O -> D-Glucose + Phosphate  (cytosol)
   Genes: WP_024551124.1

21. 1,4-alpha-glucan branching enzyme (glycogen -> bglycogen) (GLBRAN2), EC 2.4.1.18
   Glycogen -> Branching glycogen  (cytosol)
   Genes: WP_024548351.1

22. Glycogen phosphorylase (GLCP2), EC 2.4.1.1
   Branching glycogen + Phosphate -> D-Glucose 1-phosphate  (cytosol)
   Genes: WP_024548355.1 or WP_024549772.1

23. Glucose-1-phosphate adenylyltransferase (GLGC), EC 2.7.7.27
   ATP + D-Glucose 1-phosphate + H+ -> ADPglucose + Diphosphate  (cytosol)
   Genes: WP_024548353.1

24. Glycogen synthase (ADPGlc) (GLCS1), EC 2.4.1.21
   ADPglucose -> ADP + Glycogen + H+  (cytosol)
   Genes: WP_024547807.1 or glgA

25. Glycogen phosphorylase (GLCP)
   Glycogen + Phosphate -> D-Glucose 1-phosphate  (cytosol)
   Genes: WP_024548355.1 or WP_024549772.1

26. Glycogen debranching enzyme (bglycogen -> glycogen) (GLDBRAN2), EC 2.4.1.18
   Branching glycogen -> Glycogen  (cytosol)
   Genes: WP_024548352.1 or WP_024551030.1